IL2RA
Organism: Homo sapiens

Predicted complexes listed under this subunit:
IL2RA, SLC46A1 [hu.MAP3]
IL2RA, IRGC, TMT1B [hu.MAP3]